Organism: Thalassomonas viridans XOM25, genome GCF_000948985.2 (Gammaproteobacteria); 9 of 12 orthologous groups of one pathway present.

- RlmE, 23S rRNA U2552 (ribose-2'-O)-methylase RlmE/FtsJ (COG0293; EC 2.1.1.166): SG34_RS17820 (WP_044837478.1, 209 aa)
- RlmH, 23S rRNA pseudoU1915 N3-methylase RlmH (COG1576; EC 2.1.1.177): SG34_RS21220 (WP_044839683.1, 156 aa)
- RlmJ, 23S rRNA A2030 N6-methylase RlmJ (COG2961; EC 2.1.1.266): SG34_RS09920 (WP_044842561.1, 287 aa)
- RlmK, 23S rRNA G2069 N7-methylase RlmK or C1962 C5-methylase RlmI (COG1092; EC 2.1.1.264): SG34_RS13250 (WP_044841548.1, 396 aa), SG34_RS13295 (WP_044839955.1, 712 aa), SG34_RS27150 (WP_044841211.1, 295 aa), SG34_RS31420 (WP_053046497.1, 278 aa)
- RlmL, 23S rRNA G2445 N2-methylase RlmL (COG0116; EC 2.1.1.173): SG34_RS13295 (WP_044839955.1, 712 aa)
- RlmM, 23S rRNA C2498 (ribose-2'-O)-methylase RlmM (COG2933; EC 2.1.1.186): SG34_RS08460 (WP_044839342.1, 361 aa)
- RlmN, 23S rRNA A2503 and tRNA A37 adenine C2-methylase RlmN (COG0820; EC 2.1.1.192): SG34_RS04815 (WP_084724038.1, 378 aa)
- RlhA, 23S rRNA C2501 and tRNA U34 5'-hydroxylation protein RlhA/YrrN/YrrO (COG0826): SG34_RS19260 (WP_044841810.1, 293 aa), SG34_RS19265 (WP_044841809.1, 331 aa), SG34_RS22530 (WP_044838543.1, 453 aa)
- RluA, 23S rRNA- or tRNA-specific pseudouridine synthase RluA (COG0564; EC 5.4.99.28;EC 5.4.99.29): SG34_RS06165 (WP_044839461.1, 229 aa), SG34_RS06630 (WP_044842028.1, 323 aa), SG34_RS06820 (WP_044837294.1, 290 aa), SG34_RS08545 (WP_236701353.1, 255 aa), SG34_RS12495 (WP_044841876.1, 319 aa), SG34_RS22865 (WP_044840595.1, 585 aa), SG34_RS27000 (WP_044841237.1, 222 aa)
Not found in this genome: RlmF (COG3129), MrnC (COG1939), YhaM (COG3481)

Pathway or system: 23S rRNA modification.
